Organism: Dunaliella salina. Proteins placed by automatic annotation (unreviewed entries).

Other members. Genes: DXS (E4W5W8)

Pathway: 1-deoxy-D-xylulose 5-phosphate biosynthesis (metabolic intermediate biosynthesis) in Dunaliella salina.
